A KEGG organism pathway
Organism: Bacteroides ovatus (Prokaryotes > Bacteria > Bacteroidota > Bacteroides)
The steps and any description are KEGG's general ones. This genome's genes are matched to them by orthology.

Reactions:
D-Glucose => D-Glucose 6-phosphate. ATP + D-Glucose <=> ADP + D-Glucose 6-phosphate (R00299, EC 2.7.1.1, 2.7.1.2). Catalysed by hexokinase: Bovatus_02430; glucokinase: nagK (Bovatus_02170), glkA (Bovatus_02643), glcK (Bovatus_04860).

This pathway is Neomycin, kanamycin and gentamicin biosynthesis - Bacteroides ovatus.
KEGG pathway boa00524
Class: Metabolism > Biosynthesis of other secondary metabolites
